L-glutamine degradation I

Organism: Oryza rufipogon
Source: OrufipogonCyc enzyme list, placed on PMN pathways by enzyme name (computationally predicted pathway/genome database)

Identifier: GLUTAMINDEG-PWY
Pathway class: L-glutamine Degradation
Linked pathways: L-glutamate -> L-glutamate degradation II
Evidence in the reference record: experimental

Summary (from the reference record of this pathway):
General Background

L-glutamine is the amino group donor for many cellular biosynthetic reactions and serves as a storage reservoir of ammonia, playing an important role in nitrogen metabolism. In eukaryotes, L-glutamine is converted to L-glutamate by glutaminase, the enzyme responsible for L-glutamine catabolism. In plants, bacteria, and archaea, L-glutamine can also be converted to L-glutamate by the reversible glutamate synthase reaction, also known as GOGAT for glutamine: α-oxoglutarate aminotransferase (see pathway glutamine degradation II). [Voet04, Gottschalk86]

About This Pathway

Wild-type Escherichia coli K-12 grows only poorly on L-glutamine as the sole source of carbon, although mutants that gain the ability to utilize L-glutamine can be isolated easily [PMID 6115851]. In contrast, L-glutamine supports rapid growth as the sole source of nitrogen, although growth is biphasic with a transition in mid-log phase [PMID 12218022]. No mutants unable to utilize L-glutamine as the sole source of nitrogen have been identified.

Two enzymes able to degrade L-glutamine, glutaminase and glutaminase B, were purified from Escherichia coli B; no mutants were identified at the time, and thus the identity of the genes encoding them has not been established. Recently, two genes encoding glutaminases with properties resembling those of glutaminase A and B have been identified in Escherichia coli K-12 [PMID 18459799]. Reviewed in Reitzer, L., Catabolism of Amino Acids and Related Compounds, Module 3.4.7 [ECOSAL].

Steps:
1. L-glutamine + H2O => L-glutamate + ammonia + H+ (EC 3.5.1.38, 3.5.1.2; GLUTAMIN-RXN)
   enzyme: glutaminase, encoded by ORUFI06G10610, ORUFI10G00040, ORUFI06G10990, ORUFI04G03760, ORUFI04G03790, ORUFI04G03840, ORUFI10G02710, ORUFI10G03660, ORUFI10G04950, ORUFI11G01320, ORUFI02G31240, ORUFI07G00010, ORUFI07G00030, ORUFI11G17050, ORUFI11G17500, ORUFI11G25760, ORUFI04G28760, ORUFI01G22550, ORUFI01G22870, ORUFI12G17220, ORUFI12G18450, ORUFI01G25600, ORUFI03G11390, ORUFI01G27860, ORUFI01G29710, ORUFI03G14190, ORUFI05G10230, ORUFI07G25960, ORUFI05G17540, ORUFI07G27210, ORUFI03G28910, ORUFI05G27020, ORUFI08G11930, ORUFI05G28210, ORUFI05G28280, ORUFI05G28490

Genes (36): ORUFI06G10610, ORUFI10G00040, ORUFI06G10990, ORUFI04G03760, ORUFI04G03790, ORUFI04G03840, ORUFI10G02710, ORUFI10G03660, ORUFI10G04950, ORUFI11G01320, ORUFI02G31240, ORUFI07G00010, ORUFI07G00030, ORUFI11G17050, ORUFI11G17500, ORUFI11G25760, ORUFI04G28760, ORUFI01G22550, ORUFI01G22870, ORUFI12G17220, ORUFI12G18450, ORUFI01G25600, ORUFI03G11390, ORUFI01G27860, ORUFI01G29710, ORUFI03G14190, ORUFI05G10230, ORUFI07G25960, ORUFI05G17540, ORUFI07G27210, ORUFI03G28910, ORUFI05G27020, ORUFI08G11930, ORUFI05G28210, ORUFI05G28280, ORUFI05G28490
